DTTP biosynthesis in Sphingomonas alpina

Class: Pyrimidine metabolism. Proteins placed by automatic annotation (unreviewed entries).

Member: thymidylate synthase (EC 2.1.1.45). Genes: thyA (H3Z74_15445, A0A7H0LQV1)
  dUMP + (6R)-5,10-methylene-5,6,7,8-tetrahydrofolate = 7,8-dihydrofolate + dTMP [RHEA:12104]
